# Polyketide sugar unit biosynthesis - Azospirillum ramasamyi
KEGG pathway azm00523
Organism: Azospirillum ramasamyi (Prokaryotes > Bacteria > Alphaproteobacteria > Azospirillum)
Genes are placed on KEGG's reference pathway by orthology. The organism may not use every step.
Class: Metabolism > Metabolism of terpenoids and polyketides

dTDP-L-Rha biosynthesis, Glc-1P => dTDP-L-Rha (module M00793, complete in this genome)
1. D-Glucose 1-phosphate => dTDP-glucose. dTTP + D-Glucose 1-phosphate <=> Diphosphate + dTDP-glucose (R02328, EC 2.7.7.24). Catalysed by glucose-1-phosphate thymidylyltransferase: rfbA (DM194_27285).
2. dTDP-glucose => dTDP-4-oxo-6-deoxy-D-glucose. dTDP-glucose <=> dTDP-4-oxo-6-deoxy-D-glucose + H2O (R06513, EC 4.2.1.46). Catalysed by dTDP-glucose 4,6-dehydratase: rfbB (DM194_27275).
3. dTDP-4-oxo-6-deoxy-D-glucose <=> dTDP-4-dehydro-beta-L-rhamnose (R06514, EC 5.1.3.13). Catalysed by dTDP-4-dehydrorhamnose 3,5-epimerase: rfbC (DM194_27270).
4. dTDP-4-dehydro-beta-L-rhamnose => dTDP-L-rhamnose. dTDP-L-rhamnose + NADP+ <=> dTDP-4-dehydro-beta-L-rhamnose + NADPH + H+ (R02777, EC 1.1.1.133). Catalysed by dTDP-4-dehydrorhamnose reductase: rfbD (DM194_27280).

Further reactions
  dTDP-6-deoxy-beta-L-talose <=> dTDP-L-rhamnose (R10279, EC 5.1.3.25). Catalysed by dTDP-L-rhamnose 4-epimerase: DM194_24700.

Modules complete in this genome
  dTDP-L-Rha biosynthesis, Glc-1P => dTDP-L-Rha (M00793)
